homocysteine and cysteine interconversion

Organism: Oryza sativa japonica Nipponbare
Source: RiceCyc 3.0 (computationally predicted pathway/genome database)

Identifier: PWY-801
Synonyms: transsulfuration pathway
Pathway class: Cysteine Biosynthesis
Part of: superpathway of sulfur amino acid biosynthesis (Saccharomyces cerevisiae)
Linked pathways: L-homocysteine -> homocysteine biosynthesis; L-cysteine -> cysteine biosynthesis I
Expected taxonomic range: Viridiplantae; Fungi
Evidence: computational

Reactions in order:
1. L-homocysteine + L-serine => H2O + cystathionine (EC 4.2.1.22; CYSTATHIONINE-BETA-SYNTHASE-RXN)
   enzyme: cystathionine beta-synthase, encoded by LOC_Os12g42980.1 (LOC_OS12G42980.1), LOC_Os03g53650.1 (LOC_OS03G53650.1), LOC_Os03g50510.1 (LOC_OS03G50510.1), LOC_Os03g11660.1 (LOC_OS03G11660.1)
   follows step 4
2. cystathionine + H2O => ammonia + 2-oxobutanoate + L-cysteine (EC 4.4.1.1; CYSTAGLY-RXN)
   no enzyme is linked to this step in the database
   follows step 3
3. O-acetyl-L-homoserine + L-cysteine => cystathionine + acetate (RXN-721)
   enzyme: cystathionine gamma-synthase, putative, encoded by LOC_Os10g25950.1 (LOC_OS10G25950.1)
4. cystathionine + H2O => ammonia + pyruvate + L-homocysteine (EC 4.4.1.8; CYSTATHIONINE-BETA-LYASE-RXN)
   enzyme: cystathionine beta-lyase, encoded by LOC_Os11g35040.1 (LOC_OS11G35040.1), LOC_Os10g37340.1 (LOC_OS10G37340.1), LOC_Os06g23684.1 (LOC_OS06G23684.1), LOC_Os06g07960.1 (LOC_OS06G07960.1), LOC_Os06g07860.1 (LOC_OS06G07860.1), LOC_Os02g20360.1 (LOC_OS02G20360.1), LOC_Os02g19970.1 (LOC_OS02G19970.1), LOC_Os02g19924.1 (LOC_OS02G19924.1)
   follows step 1

Genes (13): LOC_Os12g42980.1, LOC_Os03g53650.1, LOC_Os03g50510.1, LOC_Os03g11660.1, LOC_Os10g25950.1, LOC_Os11g35040.1, LOC_Os10g37340.1, LOC_Os06g23684.1, LOC_Os06g07960.1, LOC_Os06g07860.1, LOC_Os02g20360.1, LOC_Os02g19970.1, LOC_Os02g19924.1
